Organism: Aethionema arabicum
Source: PlantRegMap
Method: promoter motif matches that lie in conserved elements or pass the FunTFBS conservation filter

Targets with a functional binding site (FunTFBS) (30):
AA102G00289 AA10G00322 AA123G00112 AA123G00140 AA12G00035 AA139G00014 AA19G00456 AA21G00111 AA21G00112 AA21G00149 AA229G00004 AA234G00002 AA27G00211 AA29G00300 AA29G00301 AA2G00048 AA32G00447 AA32G00657 AA37G00146 AA39G00155 AA39G00431 AA40G00154 AA428G00003 AA46G00190 AA53G00200
AA5G00045 AA5G00150 AA72G00024 AA87G00369 AA8G00279

Targets with a motif in a conserved element (291):
AA31G00539, AA39G00255, AA67G00016, AA2G00224, AA102G00229, AA46G00167, AA53G00199, AA21G00306, AA26G00059, AA4G00233, AA73G00005, AA17G00123, AA8G00095, AA10G00321, AA44G00364, AA56G00027, AA21G00308, AA40G00535, AA68G00029, AA53G00352, AA32G00622, AA87G00345, AA53G01221, AA53G01100, AA5G00053,
AA10G00400, AA65G00248, AA65G00020, AA44G00378, AA53G00457, AA36G00057, AA29G00197, AA53G00673, AA3G00069, AA26G00683, AA123G00161, AA93G00030, AA32G00800, AA39G00169, AA40G00305, AA31G00853, AA39G00550, AA19G00140, AA54G00150, AA19G00273, AA31G00079, AA70G00030, AA5G00179, AA31G00698, AA62G00035,
AA108G00002, AA48G00019, AA53G01223, AA32G01088, AA40G00215, AA32G01209, AA26G00773, AA75G00030, AA18G00021, AA39G00174, AA32G00179, AA17G00063, AA26G00719, AA29G00270, AA10G00085, AA44G00148, AA78G00027, AA6G00090, AA39G00669, AA49G00041, AA31G00368, AA8G00115, AA28G00001, AA59G00023, AA53G00495,
AA44G00240, AA123G00012, AA87G00344, AA10G00320, AA43G00113, AA31G00461, AA62G00034, AA2G00078, AA39G00284, AA40G00232, AA13G00013, AA40G00647, AA3G00206, AA228G00019, AA62G00036, AA12G00043, AA195G00002, AA26G00427, AA2G00226, AA62G00025, AA78G00043, AA30G00067, AA61G00507, AA111G00007, AA19G00471,
AA21G00541, AA62G00031, AA79G00013, AA60G00079, AA40G00386, AA32G00792, AA32G00219, AA10G00141, AA53G01279, AA44G00474, AA8G00105, AA1G00057, AA20G00074, AA114G00009, AA35G00019, AA31G00660, AA33G00180, AA60G00254, AA26G00748, AA17G00075, AA61G00677, AA19G00033, AA11G00065, AA4G00215, AA46G00122,
AA19G00362, AA37G00107, AA29G00076, AA62G00030, AA62G00028, AA40G00400, AA26G00039, AA87G00346, AA19G00253, AA53G01222, AA57G00073, AA118G00048, AA62G00027, AA21G00270, AA40G00586, AA38G00109, AA1G00118, AA44G00477, AA39G00370, AA39G00144, AA30G00156, AA32G00101, AA30G00288, AA21G00279, AA32G00645,
AA44G00556, AA5G00101, AA32G00863, AA53G01209, AA39G00111, AA4G00015, AA123G00178, AA4G00180, AA39G00327, AA53G00197, AA32G00916, AA7G00096, AA4G00062, AA60G00210, AA87G00159, AA54G00300, AA57G00064, AA56G00017, AA26G00579, AA6G00227, AA102G00174, AA549G00002, AA634G00007, AA21G00042, AA27G00019,
AA1352G00001, AA53G01329, AA31G00895, AA8G00103, AA4G00176, AA21G00073, AA61G00513, AA40G00093, AA81G00069, AA46G00107, AA53G01000, AA17G00023, AA18G00123, AA5G00281, AA83G00022, AA55G00040, AA3G00175, AA32G00124, AA168G00008, AA8G00219, AA32G00437, AA53G00225, AA114G00025, AA26G00183, AA93G00140,
AA26G00426, AA590G00002, AA1G00014, AA21G00307, AA31G00658, AA40G00233, AA52G00017, AA103G00001, AA26G00349, AA29G00022, AA81G00020, AA31G00117, AA114G00021, AA5G00211, AA32G00490, AA87G00319, AA31G00525, AA33G00066, AA18G00099, AA10G00294, AA62G00063, AA26G00110, AA31G00440, AA31G00080, AA26G00706,
AA168G00009, AA13G00009, AA139G00001, AA31G00893, AA336G00008, AA65G00225, AA61G00050, AA39G00403, AA65G00279, AA62G00019, AA48G00010, AA56G00050, AA26G00181, AA44G00418, AA218G00006, AA61G00512, AA9G00093, AA1576G00001, AA40G00544, AA19G00175, AA39G00711, AA2G00113, AA32G01110, AA80G00014, AA62G00050,
AA62G00029, AA183G00005, AA39G00206, AA53G01280, AA3G00256, AA21G00434, AA48G00021, AA15G00200, AA44G00608, AA57G00224, AA4G00044, AA32G00844, AA10G00129, AA21G00366, AA62G00026, AA39G00337, AA61G00020, AA87G00285, AA21G00305, AA19G00110, AA57G00207, AA10G00142, AA44G00501, AA53G01224, AA32G00890,
AA78G00025, AA62G00032, AA31G00201, AA8G00246, AA19G00258, AA93G00058, AA31G00764, AA1G00145, AA26G00170, AA61G00562, AA32G01045, AA51G00018, AA54G00355, AA62G00033, AA6G00152, AA78G00026

Regulon: AA54G00120 targets
